Organism: Pseudomonas bijieensis. Proteins placed by automatic annotation (unreviewed entries).

Sub-pathway: 2,5-dioxopentanoate from D-glucarate
Step 1 of 2: glucarate dehydratase (EC 4.2.1.40). Genes: gudD (GN234_07640, A0A6N1C9B4)
  D-glucarate = 5-dehydro-4-deoxy-D-glucarate + H2O [RHEA:14573]
Step 2 of 2: 5-dehydro-4-deoxyglucarate dehydratase (EC 4.2.1.41). Genes: kdgD (GN234_13750, A0A6N1CTK8)
  5-dehydro-4-deoxy-D-glucarate + H(+) = 2,5-dioxopentanoate + CO2 + H2O [RHEA:24608]

Pathway: D-glucarate degradation (carbohydrate acid metabolism) in Pseudomonas bijieensis.
